Organism: Glycine max
Source: MapMan bin assignment (PLAZA 5.0)

COMPASS trimethylation complex (14):
- Glyma.12G171232
- LOC100785519 (COMPASS-like H3K4 histone methylase component WDR5A)
- LOC100786748 (protein RBL)
- LOC100794027 (COMPASS-like H3K4 histone methylase component WDR5B)
- LOC100795103 (COMPASS-like H3K4 histone methylase component WDR5B)
- LOC100796715 (protein TRAUCO)
- LOC100798080 (COMPASS-like H3K4 histone methylase component WDR5A)
- LOC100807825 (protein ANTHESIS POMOTING FACTOR 1)
- LOC100810444 (protein ANTHESIS POMOTING FACTOR 1)
- LOC100811475 (protein RBL)
- LOC100816297 (protein RBL)
- LOC100816796 (protein TRAUCO)
- LOC100818094 (protein RBL)
- LOC100818581 (protein RBL)

Class-I methyltransferase activities (49):
- LOC100811137 (protein BLISTER)
- LOC100815591 (polycomb group protein EMBRYONIC FLOWER 2)
- LOC100820128 (VIN3-like protein 2)
- LOC100816782 (polycomb group protein EMBRYONIC FLOWER 2)
- LOC100817435 (uncharacterized protein At1g51745)
- LOC100799832 (histone-lysine N-methyltransferase CLF)
- LOC100798154 (2-oxoglutarate and iron-dependent oxygenase domain-containing protein CP2)
- LOC100794721 (VIN3-like protein 2)
- LOC100796217 (WD-40 repeat-containing protein MSI1)
- LOC100818717 (2-oxoglutarate and iron-dependent oxygenase domain-containing protein CP2)
- LOC100785989 (2-oxoglutarate and iron-dependent oxygenase domain-containing protein CP2)
- LOC100814462 (polycomb group protein EMBRYONIC FLOWER 2)
- LOC100791431 (histone-lysine N-methyltransferase EZA1)
- MYB55 (MYB transcription factor)
- LOC100780698 (telomere repeat-binding factor 1)
- MYB85 (MYB transcription factor MYB85)
- LOC100791821 (polycomb group protein FIE1)
- LOC102667517 (uncharacterized protein At1g51745)
- LOC100807112 (polycomb group protein EMBRYONIC FLOWER 2)
- LOC100798991 (polycomb group protein EMBRYONIC FLOWER 2)
- LOC102663205 (uncharacterized LOC102663205)
- LOC100785502 (VIN3-like protein 3)
- Glyma.10G128350
- LOC100819331 (VIN3-like protein 2)
- LOC100785120 (polycomb group protein FIE1)
- LOC100796539 (telomere repeat-binding factor 2)
- LOC100795451 (histone-lysine N-methyltransferase EZA1)
- LOC100819982 (histone-lysine N-methyltransferase EZA1)
- LOC100803255 (2-oxoglutarate and iron-dependent oxygenase domain-containing protein ICU11)
- LOC100795288 (polycomb group protein FIE1)
- LOC100780157 (VIN3-like protein 1)
- LOC102669790 (uncharacterized protein At1g51745)
- LOC778165 (telomere repeat-binding factor 2)
- LOC100779583 (telomere repeat-binding factor 2)
- LOC100791879 (uncharacterized protein At1g51745)
- LOC100815645 (VIN3-like protein 1)
- LOC102666378 (uncharacterized protein At1g51745)
- LOC100776590 (uncharacterized LOC100776590)
- LOC100816714 (VIN3-like protein 1)
- LOC100127416 (MSI1)
- LOC102663865 (uncharacterized protein At1g51745)
- LOC100812049 (2-oxoglutarate and iron-dependent oxygenase domain-containing protein CP2)
- LOC100127417 (FIE)
- LOC106798111 (histone-lysine N-methyltransferase EZA1-like)
- LOC100816390 (2-oxoglutarate and iron-dependent oxygenase domain-containing protein CP2)
- LOC100816128 (VIN3-like protein 1)
- LOC100809840 (histone-lysine N-methyltransferase CLF)
- LOC100788459 (histone-lysine N-methyltransferase EZ1)
- LOC100808730 (histone-lysine N-methyltransferase EZA1)

Class-II methyltransferase (12):
- Glyma.01G064800
- Glyma.06G109667
- Glyma.20G168900
- LOC100778307 (histone-lysine N-methyltransferase ASHH2)
- LOC100783406 (histone-lysine N-methyltransferase ASHR2)
- LOC100789518 (histone-lysine N-methyltransferase ASHR1)
- LOC100791481 (histone-lysine N-methyltransferase ASHR3)
- LOC100794521 (histone-lysine N-methyltransferase ASHH3)
- LOC100795379 (histone-lysine N-methyltransferase ASHH2)
- LOC100804657 (histone-lysine N-methyltransferase ASHH1)
- LOC100808183 (histone-lysine N-methyltransferase ASHH3)
- LOC100808530 (SET domain-containing protein)

Class-III methyltransferase (16):
LOC100803651, LOC100811960, LOC100793624, LOC100815409, LOC100804519, LOC100785063, LOC100808761, LOC100811337, LOC100801270, LOC100775276, LOC100812233, LOC100805708, LOC100797346, LOC100806034, LOC100776205, LOC100781921

Class-IV methyltransferase (4):
- LOC100775247 (histone-lysine N-methyltransferase ATXR6)
- LOC100785817 (probable Histone-lysine N-methyltransferase ATXR5)
- LOC100791762 (histone-lysine N-methyltransferase ATXR6)
- LOC100808815 (probable Histone-lysine N-methyltransferase ATXR5)

Class-V methyltransferase (13):
- Glyma.19G247400
- LOC100776704 (histone-lysine N-methyltransferase SUVR5)
- LOC100778335 (probable inactive histone-lysine N-methyltransferase SUVR2)
- LOC100786757 (histone-lysine N-methyltransferase SUVR5)
- LOC100786871 (histone-lysine N-methyltransferase SUVR3)
- LOC100787369 (probable inactive histone-lysine N-methyltransferase SUVR2)
- LOC100788602 (probable inactive histone-lysine N-methyltransferase SUVR2)
- LOC100796495 (histone-lysine N-methyltransferase SUVR4)
- LOC100802372 (histone-lysine N-methyltransferase SUVR4)
- LOC100808203 (histone-lysine N-methyltransferase SUVR5)
- LOC100809678 (probable inactive histone-lysine N-methyltransferase SUVR2)
- LOC100815492 (histone-lysine N-methyltransferase SUVR5)
- LOC100819479 (histone-lysine N-methyltransferase SUVR4)

AOD group demethylase activities (6):
- FLD (protein FLOWERING LOCUS D)
- Glyma.07G090100
- LOC100779479 (lysine-specific histone demethylase 1 homolog 3)
- LOC100791869 (lysine-specific histone demethylase 1 homolog 3)
- LOC100809901 (lysine-specific histone demethylase 1 homolog 2)
- LOC106794445 (lysine-specific histone demethylase 1 homolog 1)

JmjC group demethylase activities (56):
- Glyma.03G011400
- Glyma.06G325533
- Glyma.06G325600
- Glyma.08G313466
- Glyma.09G108450
- Glyma.11G257000
- Glyma.13G107051
- Glyma.14G139100
- Glyma.15G277402
- Glyma.U045502
- LOC100306287 (JmjC domain-containing protein)
- LOC100775271 (lysine-specific demethylase REF6)
- LOC100775813 (lysine-specific demethylase JMJ705)
- LOC100779376 (lysine-specific demethylase JMJ30)
- LOC100780803 (putative JmjC domain-containing histone demethylase)
- LOC100781830 (lysine-specific demethylase JMJ18)
- LOC100782241 (F-box protein At5g06550)
- LOC100784581 (lysine-specific demethylase JMJ18)
- LOC100787798 (lysine-specific demethylase JMJ25)
- LOC100789512 (lysine-specific demethylase 5A)
- LOC100792166 (lysine-specific demethylase JMJ25)
- LOC100792541 (F-box protein At1g78280)
- LOC100793144 (lysine-specific demethylase JMJ706)
- LOC100797799 (lysine-specific demethylase JMJ25)
- LOC100797860 (lysine-specific demethylase JMJ25)
- LOC100798611 (lysine-specific demethylase JMJ706)
- LOC100798824 (lysine-specific demethylase JMJ25)
- LOC100799234 (lysine-specific demethylase JMJ25)
- LOC100799861 (probable lysine-specific demethylase ELF6)
- LOC100800271 (putative lysine-specific demethylase JMJ16)
- LOC100801287 (lysine-specific demethylase JMJ25)
- LOC100801772 (lysine-specific demethylase JMJ25)
- LOC100801775 (lysine-specific demethylase JMJ18)
- LOC100802129 (lysine-specific demethylase JMJ25)
- LOC100803814 (2-oxoglutarate and iron-dependent oxygenase JMJD4)
- LOC100804864 (putative lysine-specific demethylase JMJ16)
- LOC100805723 (lysine-specific demethylase JMJ25)
- LOC100806419 (lysine-specific demethylase JMJ25)
- LOC100808936 (lysine-specific demethylase JMJ25)
- LOC100809262 (putative lysine-specific demethylase JMJ16)
- LOC100809650 (lysine-specific demethylase JMJ706)
- LOC100810437 (lysine-specific demethylase REF6)
- LOC100810673 (lysine-specific demethylase JMJ25)
- LOC100810972 (lysine-specific demethylase REF6)
- LOC100813075 (lysine-specific demethylase JMJ30)
- LOC100814590 (lysine-specific demethylase JMJ18)
- LOC100817138 (F-box protein At5g06550)
- LOC100818911 (2-succinyl-5-enolpyruvyl-6-hydroxy-3-cyclohexene-1-carboxylate synthase)
- LOC100819576 (lysine-specific demethylase rbr-2)
- LOC100819845 (probable lysine-specific demethylase ELF6)
- LOC102661178 (2-succinyl-5-enolpyruvyl-6-hydroxy-3-cyclohexene-1-carboxylate synthase)
- LOC102663284 (lysine-specific demethylase JMJ25)
- LOC106794176 (lysine-specific demethylase JMJ25)
- LOC106794317 (lysine-specific demethylase JMJ25)
- LOC112997634 (lysine-specific demethylase JMJ25)
- LOC121175255 (lysine-specific demethylase JMJ25)

Reader activities (8):
LOC100781999, LOC100791651, LOC100811828, LOC100789282, LOC100807441, LOC100790519, LOC100805605, LOC100780512

MapMan bin: Chromatin organisation > post-translational histone modification > histone lysine methylation
Identifier: 12.3.3
Parent bin: Chromatin organisation > post-translational histone modification
Child terms with annotated genes: Chromatin organisation > post-translational histone modification > histone lysine methylation > COMPASS histone trimethylation complex (14); Chromatin organisation > post-translational histone modification > histone lysine methylation > class-I histone methyltransferase activities (49); Chromatin organisation > post-translational histone modification > histone lysine methylation > class-II histone methyltransferase (ASH) (12); Chromatin organisation > post-translational histone modification > histone lysine methylation > class-III histone methyltransferase (Trithorax) (16); Chromatin organisation > post-translational histone modification > histone lysine methylation > class-IV histone methyltransferase (ATXR) (4); Chromatin organisation > post-translational histone modification > histone lysine methylation > class-V histone methyltransferase (Suvar) (13); Chromatin organisation > post-translational histone modification > histone lysine methylation > AOD group histone demethylase activities (6); Chromatin organisation > post-translational histone modification > histone lysine methylation > JmjC group histone demethylase activities (56); Chromatin organisation > post-translational histone modification > histone lysine methylation > histone methylation reader activities (8)
